Pyrimidine metabolism - Virgibacillus salidurans
KEGG pathway vik00240
Organism: Virgibacillus salidurans (Prokaryotes > Bacteria > Bacilli > Virgibacillus)
Projected from a reference pathway through KEGG orthologs, so not all of it need apply to this organism.
Class: Metabolism > Nucleotide metabolism

Pyrimidine degradation, uracil => beta-alanine, thymine => 3-aminoisobutanoate (module M00046, complete in this genome):
1) Uracil <=> 5,6-Dihydrouracil. 5,6-Dihydrouracil + NAD+ <=> Uracil + NADH + H+ (R00977, EC 1.3.1.1). Catalysed by dihydropyrimidine dehydrogenase (NAD+) subunit PreT: KFZ58_06060; dihydropyrimidine dehydrogenase (NAD+) subunit PreA: preA (KFZ58_06065).
2) 5,6-Dihydrouracil <=> 3-Ureidopropionate. 5,6-Dihydrouracil + H2O <=> 3-Ureidopropionate (R02269, EC 3.5.2.2). Catalysed by dihydropyrimidinase: hydA (KFZ58_06055).
3) 3-Ureidopropionate => beta-Alanine. 3-Ureidopropionate + H2O <=> beta-Alanine + CO2 + Ammonia (R00905, EC 3.5.1.6). Catalysed by beta-ureidopropionase / N-carbamoyl-L-amino-acid hydrolase: KFZ58_06050, KFZ58_06080, KFZ58_17195.
4) New starting compound: Thymine <=> (R)-5,6-Dihydrothymine. (R)-5,6-Dihydrothymine + NAD+ <=> Thymine + NADH + H+ (R11026, EC 1.3.1.1). Catalysed by dihydropyrimidine dehydrogenase (NAD+) subunit PreT: KFZ58_06060; dihydropyrimidine dehydrogenase (NAD+) subunit PreA: preA.
5) (R)-5,6-Dihydrothymine <=> (R)-3-Ureidoisobutyrate. (R)-5,6-Dihydrothymine + H2O <=> (R)-3-Ureidoisobutyrate (R03055, EC 3.5.2.2). Catalysed by dihydropyrimidinase: hydA.
6) (R)-3-Ureidoisobutyrate => (R)-3-Amino-2-methylpropanoate. (R)-3-Ureidoisobutyrate + H2O <=> (R)-3-Amino-2-methylpropanoate + CO2 + Ammonia (R04666, EC 3.5.1.6). Catalysed by beta-ureidopropionase / N-carbamoyl-L-amino-acid hydrolase: KFZ58_06050, KFZ58_06080, KFZ58_17195.

Pyrimidine ribonucleotide biosynthesis, UMP => UDP/UTP,CDP/CTP (module M00052, complete in this genome):
1) UMP <=> UDP. ATP + UMP <=> ADP + UDP (R00158, EC 2.7.4.22). Catalysed by uridylate kinase: pyrH (KFZ58_08965).
2) UDP <=> UTP. ATP + UDP <=> ADP + UTP (R00156, EC 2.7.4.6). Catalysed by nucleoside-diphosphate kinase: ndk (KFZ58_09710).
3) UTP => CTP. ATP + UTP + Ammonia <=> ADP + Orthophosphate + CTP (R00571, EC 6.3.4.2). Catalysed by CTP synthase: KFZ58_16820. Alternatively: ATP + UTP + L-Glutamine + H2O <=> ADP + Orthophosphate + CTP + L-Glutamate (R00573, EC 6.3.4.2). Catalysed by CTP synthase: KFZ58_16820.
4) CTP <=> CDP. ATP + CDP <=> ADP + CTP (R00570, EC 2.7.4.6). Catalysed by nucleoside-diphosphate kinase: ndk.

Deoxyribonucleotide biosynthesis, ADP/GDP/CDP/UDP => dATP/dGTP/dCTP/dUTP (module M00053, complete in this genome):
1) ADP => dADP. dADP + Thioredoxin disulfide + H2O <=> Thioredoxin + ADP (R02017, EC 1.17.4.1). Catalysed by ribonucleoside-diphosphate reductase alpha chain: KFZ58_17930; ribonucleoside-diphosphate reductase beta chain: KFZ58_17920.
2) dADP => dATP. ATP + dADP <=> ADP + dATP (R01137, EC 2.7.4.6). Catalysed by nucleoside-diphosphate kinase: ndk.
3) New starting compound: GDP => dGDP. dGDP + Thioredoxin disulfide + H2O <=> GDP + Thioredoxin (R02019, EC 1.17.4.1). Catalysed by ribonucleoside-diphosphate reductase alpha chain: KFZ58_17930; ribonucleoside-diphosphate reductase beta chain: KFZ58_17920.
4) dGDP => dGTP. ATP + dGDP <=> ADP + dGTP (R01857, EC 2.7.4.6). Catalysed by nucleoside-diphosphate kinase: ndk.
5) New starting compound: CDP => dCDP. dCDP + Thioredoxin disulfide + H2O <=> Thioredoxin + CDP (R02024, EC 1.17.4.1). Catalysed by ribonucleoside-diphosphate reductase alpha chain: KFZ58_17930; ribonucleoside-diphosphate reductase beta chain: KFZ58_17920.
6) dCDP <=> dCTP. ATP + dCDP <=> ADP + dCTP (R02326, EC 2.7.4.6). Catalysed by nucleoside-diphosphate kinase: ndk.
7) New starting compound: UDP => dUDP. dUDP + Thioredoxin disulfide + H2O <=> Thioredoxin + UDP (R02018, EC 1.17.4.1). Catalysed by ribonucleoside-diphosphate reductase alpha chain: KFZ58_17930; ribonucleoside-diphosphate reductase beta chain: KFZ58_17920.
8) dUDP <=> dUTP. ATP + dUDP <=> ADP + dUTP (R02331, EC 2.7.4.6). Catalysed by nucleoside-diphosphate kinase: ndk.

De novo pyrimidine biosynthesis, glutamine (+ PRPP) => UMP (module M00051, partly present):
1) L-Glutamine => Carbamoyl phosphate. 2 ATP + L-Glutamine + HCO3- + H2O <=> 2 ADP + Orthophosphate + L-Glutamate + Carbamoyl phosphate (R00575, EC 6.3.5.5). Catalysed by carbamoyl-phosphate synthase large subunit: carB (KFZ58_06460), carB (KFZ58_08505); carbamoyl-phosphate synthase small subunit: KFZ58_06455, KFZ58_08500.
2) Carbamoyl phosphate => N-Carbamoyl-L-aspartate. Carbamoyl phosphate + L-Aspartate <=> Orthophosphate + N-Carbamoyl-L-aspartate (R01397, EC 2.1.3.2). Catalysed by aspartate carbamoyltransferase catalytic subunit: KFZ58_08490.
3) N-Carbamoyl-L-aspartate <=> (S)-Dihydroorotate. (S)-Dihydroorotate + H2O <=> N-Carbamoyl-L-aspartate (R01993, EC 3.5.2.3). Catalysed by dihydroorotase: KFZ58_08495.
4) (S)-Dihydroorotate <=> Orotate. (S)-Dihydroorotate + NAD+ <=> Orotate + H+ + NADH (R01869, EC 1.3.1.14). Catalysed by dihydroorotate dehydrogenase electron transfer subunit: KFZ58_08510; dihydroorotate dehydrogenase (NAD+) catalytic subunit: KFZ58_08515.
5) Orotate + 5-Phospho-alpha-D-ribose 1-diphosphate <=> Orotidine 5'-phosphate. Orotidine 5'-phosphate + Diphosphate <=> Orotate + 5-Phospho-alpha-D-ribose 1-diphosphate (R01870, EC 2.4.2.10). Catalysed by orotate phosphoribosyltransferase: KFZ58_08525.
6) Orotidine 5'-phosphate => UMP. Orotidine 5'-phosphate <=> UMP + CO2 (R00965, EC 4.1.1.23). Catalysed by orotidine-5'-phosphate decarboxylase: pyrF (KFZ58_08520).

Pyrimidine deoxyribonucleotide biosynthesis, UDP => dTTP (module M00938, partly present):
1) UDP => dUDP. Reaction R02018 (KFZ58_17930, KFZ58_17920), as in step 7 of module M00053.
2) dUDP <=> dUTP. Reaction R02331 (ndk), as in step 8 of module M00053.
3) dUTP => dUMP. Reaction R02100. No gene is listed for this step.
4) dUMP => dTMP. dUMP + 5,10-Methylenetetrahydrofolate <=> Dihydrofolate + dTMP (R02101, EC 2.1.1.45). Catalysed by thymidylate synthase: KFZ58_09485.
5) dTMP => dTDP. ATP + dTMP <=> ADP + dTDP (R02094, EC 2.7.4.9). Catalysed by dTMP kinase: KFZ58_00265.
6) dTDP <=> dTTP. ATP + dTDP <=> ADP + dTTP (R02093, EC 2.7.4.6). Catalysed by nucleoside-diphosphate kinase: ndk.

Further reactions:
- Uracil => UMP. UMP + Diphosphate <=> Uracil + 5-Phospho-alpha-D-ribose 1-diphosphate (R00966, EC 2.4.2.9). Catalysed by uracil phosphoribosyltransferase: upp (KFZ58_16725); pyrimidine operon attenuation protein / uracil phosphoribosyltransferase: pyrR (KFZ58_08480).
- Uridine => UMP. ATP + Uridine <=> ADP + UMP (R00964, EC 2.7.1.48). Catalysed by uridine kinase: udk (KFZ58_10820).
- Uridine => UMP. UTP + Uridine <=> UDP + UMP (R00967). Catalysed by uridine kinase: udk.
- Uridine => UMP. GTP + Uridine <=> GDP + UMP (R00968, EC 2.7.1.48). Catalysed by uridine kinase: udk.
- Uridine => UMP. ITP + Uridine <=> IDP + UMP (R00970). Catalysed by uridine kinase: udk.
- Uridine <=> Uracil. Uridine + Orthophosphate <=> Uracil + alpha-D-Ribose 1-phosphate (R01876, EC 2.4.2.2). Catalysed by pyrimidine-nucleoside phosphorylase: KFZ58_09955.
- Uridine => UMP. dGTP + Uridine <=> dGDP + UMP (R01880). Catalysed by uridine kinase: udk.
- Uridine => UMP. dTTP + Uridine <=> dTDP + UMP (R02097). Catalysed by uridine kinase: udk.
- Uridine => UMP. dCTP + Uridine <=> dCDP + UMP (R02327). Catalysed by uridine kinase: udk.
- Uridine => UMP. dUTP + Uridine <=> dUDP + UMP (R02332). Catalysed by uridine kinase: udk.
- dUMP => dUDP. ATP + dUMP <=> ADP + dUDP (R02098, EC 2.7.4.9). Catalysed by dTMP kinase: KFZ58_00265.
- Deoxyuridine => dUMP. ATP + Deoxyuridine <=> ADP + dUMP (R02099, EC 2.7.1.21). Catalysed by thymidine kinase: KFZ58_16785.
- Deoxyuridine <=> Uracil. Deoxyuridine + Orthophosphate <=> Uracil + 2-Deoxy-D-ribose 1-phosphate (R02484, EC 2.4.2.2). Catalysed by pyrimidine-nucleoside phosphorylase: KFZ58_09955.
- Thymidine => dTMP. ATP + Thymidine <=> ADP + dTMP (R01567, EC 2.7.1.21). Catalysed by thymidine kinase: KFZ58_16785.
- Thymidine <=> Thymine + 2-Deoxy-D-ribose 1-phosphate. Thymidine + Orthophosphate <=> Thymine + 2-Deoxy-D-ribose 1-phosphate (R01570, EC 2.4.2.2). Catalysed by pyrimidine-nucleoside phosphorylase: KFZ58_09955.
- Cytosine => Uracil. Cytosine + H2O <=> Uracil + Ammonia (R00974, EC 3.5.4.1). Catalysed by cytosine/creatinine deaminase: codA (KFZ58_14890), KFZ58_18710.
- Cytosine <=> Cytidine. Cytidine + Orthophosphate <=> Cytosine + alpha-D-Ribose 1-phosphate (R02296, EC 2.4.2.2). Catalysed by pyrimidine-nucleoside phosphorylase: KFZ58_09955.
- Cytidine => CMP. ATP + Cytidine <=> ADP + CMP (R00513, EC 2.7.1.48). Catalysed by uridine kinase: udk.
- Cytidine => CMP. UTP + Cytidine <=> UDP + CMP (R00516). Catalysed by uridine kinase: udk.
- CMP <=> CDP. ATP + CMP <=> ADP + CDP (R00512, EC 2.7.4.25). Catalysed by CMP/dCMP kinase: KFZ58_09780.
- dCMP => dUMP. dCMP + H2O <=> dUMP + Ammonia (R01663, EC 3.5.4.12). Catalysed by dCMP deaminase: KFZ58_10705.
- Deoxycytidine => dCMP. ATP + Deoxycytidine <=> ADP + dCMP (R01666, EC 2.7.1.74). Catalysed by deoxyadenosine/deoxycytidine kinase: KFZ58_00115.
- dCMP <=> dCDP. ATP + dCMP <=> ADP + dCDP (R01665, EC 2.7.4.25). Catalysed by CMP/dCMP kinase: KFZ58_09780.
- 2'-Deoxy-5-hydroxymethylcytidine-5'-diphosphate => 2'-Deoxy-5-hydroxymethylcytidine-5'-triphosphate. 2'-Deoxy-5-hydroxymethylcytidine-5'-diphosphate + ATP <=> 2'-Deoxy-5-hydroxymethylcytidine-5'-triphosphate + ADP (R00139, EC 2.7.4.6). Catalysed by nucleoside-diphosphate kinase: ndk.
- Deoxycytidine => Deoxyuridine. Deoxycytidine + H2O <=> Deoxyuridine + Ammonia (R02485, EC 3.5.4.5). Catalysed by cytidine deaminase: KFZ58_09530.
- Cytidine => CMP. GTP + Cytidine <=> GDP + CMP (R00517, EC 2.7.1.48). Catalysed by uridine kinase: udk.
- Cytidine => CMP. dATP + Cytidine <=> dADP + CMP (R01548). Catalysed by uridine kinase: udk.
- Cytidine => Uridine. Cytidine + H2O <=> Uridine + Ammonia (R01878, EC 3.5.4.5). Catalysed by cytidine deaminase: KFZ58_09530.
- Cytidine => CMP. dGTP + Cytidine <=> dGDP + CMP (R02091). Catalysed by uridine kinase: udk.
- Cytidine => CMP. dCTP + Cytidine <=> dCDP + CMP (R02371). Catalysed by uridine kinase: udk.
- Cytidine => CMP. dUTP + Cytidine <=> dUDP + CMP (R02372). Catalysed by uridine kinase: udk.
- 5-Methylcytosine => Thymine. 5-Methylcytosine + H2O <=> Thymine + Ammonia (R01411, EC 3.5.4.1). Catalysed by cytosine/creatinine deaminase: codA, KFZ58_18710.
- 2',3'-Cyclic UMP => 3'-UMP. 2',3'-Cyclic UMP + H2O <=> 3'-UMP (R03538, EC 3.1.4.16). Catalysed by 2',3'-cyclic-nucleotide 2'-phosphodiesterase / 3'-nucleotidase: KFZ58_12630; 2',3'-cyclic-nucleotide 2'-phosphodiesterase: KFZ58_09175.
- 3'-UMP => Uridine. 3'-UMP + H2O <=> Uridine + Orthophosphate (R01877, EC 3.1.3.6). Catalysed by 2',3'-cyclic-nucleotide 2'-phosphodiesterase / 3'-nucleotidase: KFZ58_12630.
- 2',3'-Cyclic CMP => 3'-CMP. 2',3'-Cyclic CMP + H2O <=> 3'-CMP (R03929, EC 3.1.4.16). Catalysed by 2',3'-cyclic-nucleotide 2'-phosphodiesterase / 3'-nucleotidase: KFZ58_12630; 2',3'-cyclic-nucleotide 2'-phosphodiesterase: KFZ58_09175.
- 3'-CMP => Cytidine. 3'-CMP + H2O <=> Cytidine + Orthophosphate (R02370, EC 3.1.3.6). Catalysed by 2',3'-cyclic-nucleotide 2'-phosphodiesterase / 3'-nucleotidase: KFZ58_12630.

Modules complete in this genome:
- Pyrimidine degradation, uracil => beta-alanine, thymine => 3-aminoisobutanoate (M00046)
- Pyrimidine ribonucleotide biosynthesis, UMP => UDP/UTP,CDP/CTP (M00052)
- Deoxyribonucleotide biosynthesis, ADP/GDP/CDP/UDP => dATP/dGTP/dCTP/dUTP (M00053)
